Organism: Oryza brachyantha
Source: MapMan bin assignment (PLAZA 5.0)

Genes assigned to this bin (1):
- LOC102707850 (RNA helicase aquarius)

MapMan bin: RNA processing > pre-mRNA splicing > spliceosome-associated non-snRNP MOS4-associated complex (MAC) > associated components > component MAC7
Identifier: 16.2.5.2.3
Parent bin: RNA processing > pre-mRNA splicing > spliceosome-associated non-snRNP MOS4-associated complex (MAC) > associated components
